TREM2
Organism: Sus scrofa

Ligands in cell-cell communication lists:
1. APOA1 (Apolipoprotein A-I): listed by ConnectomeDB2025; inferred from the human pair; PMID 27477018
2. APOA2: listed by ConnectomeDB2025; inferred from the human pair; PMID 27477018
3. APOB: listed by ConnectomeDB2025; inferred from the human pair; PMID 27477018
4. APOE (Apolipoprotein E): listed by ConnectomeDB2025; inferred from the human pair; PMID 26374899, 27477018
5. CLU (Clusterin): listed by ConnectomeDB2025; inferred from the human pair; PMID 27477018
6. PLG (Plasminogen): listed by ConnectomeDB2025; inferred from the human pair; PMID 27477018